# Carbohydrate metabolism > sucrose metabolism > translocation > sucrose transporter

Organism: Magnolia biondii
Source: MapMan bin assignment (PLAZA 5.0)

Genes assigned to this bin (1):
- MBI02_g42632_MAGBIO

Identifier: 3.1.3.1
Parent bin: Carbohydrate metabolism > sucrose metabolism > translocation
